Pyruvate fermentation in Liquorilactobacillus aquaticus DSM 21051

Class: Fermentation. Proteins placed by automatic annotation (unreviewed entries).

Sub-pathway: formate from pyruvate
Step 1 of 1: formate C-acetyltransferase (EC 2.3.1.54). Genes: FC19_GL001513 (A0A0R2D0H0)
  formate + acetyl-CoA = pyruvate + CoA [RHEA:11844]
